A KEGG organism pathway
Organism: Actinosynnema pretiosum (Prokaryotes > Bacteria > Actinomycetota > Actinosynnema)
Derived from the reference map by orthology, which does not show that the pathway is active here.

Reaction sequence 1 (genes listed for only part of it)
1. CO2 + D-Ribulose 1,5-bisphosphate => 3-Phospho-D-glycerate. Reaction R00024. No gene is listed for this step.
2. 3-Phospho-D-glycerate => 3-Phospho-D-glyceroyl phosphate. ATP + 3-Phospho-D-glycerate <=> ADP + 3-Phospho-D-glyceroyl phosphate (R01512, EC 2.7.2.3). Catalysed by phosphoglycerate kinase: pgk (CNX65_16885), pgk (CNX65_25865).
3. 3-Phospho-D-glyceroyl phosphate => D-Glyceraldehyde 3-phosphate. D-Glyceraldehyde 3-phosphate + Orthophosphate + NAD+ <=> 3-Phospho-D-glyceroyl phosphate + NADH + H+ (R01061, EC 1.2.1.12). Catalysed by glyceraldehyde 3-phosphate dehydrogenase (phosphorylating): gap (CNX65_25870).
4. D-Glyceraldehyde 3-phosphate <=> Glycerone phosphate (R01015, EC 5.3.1.1). Catalysed by triosephosphate isomerase (TIM): CNX65_13440, CNX65_25860.
5. D-Glyceraldehyde 3-phosphate + Glycerone phosphate => D-Fructose 1,6-bisphosphate. D-Fructose 1,6-bisphosphate <=> Glycerone phosphate + D-Glyceraldehyde 3-phosphate (R01068, EC 4.1.2.13). Catalysed by fructose-bisphosphate aldolase, class II: CNX65_34180.
6. D-Fructose 1,6-bisphosphate => D-Fructose 6-phosphate. D-Fructose 1,6-bisphosphate + H2O <=> D-Fructose 6-phosphate + Orthophosphate (R00762, EC 3.1.3.11). Catalysed by fructose-1,6-bisphosphatase II: glpX (CNX65_03615).
7. D-Fructose 6-phosphate + D-Glyceraldehyde 3-phosphate <=> D-Erythrose 4-phosphate + D-Xylulose 5-phosphate (R01067, EC 2.2.1.1). Catalysed by transketolase: CNX65_25800, CNX65_28025.
8. D-Erythrose 4-phosphate + Glycerone phosphate => Sedoheptulose 1,7-bisphosphate. Sedoheptulose 1,7-bisphosphate <=> Glycerone phosphate + D-Erythrose 4-phosphate (R01829, EC 4.1.2.13). Catalysed by fructose-bisphosphate aldolase, class II: CNX65_34180.
9. From the product of step 7: D-Erythrose 4-phosphate + D-Fructose 6-phosphate => Sedoheptulose 7-phosphate + D-Glyceraldehyde 3-phosphate. Sedoheptulose 7-phosphate + D-Glyceraldehyde 3-phosphate <=> D-Erythrose 4-phosphate + D-Fructose 6-phosphate (R08575, EC 2.2.1.2). Catalysed by transaldolase: tal (CNX65_25805).
10. From the product of step 8: Sedoheptulose 1,7-bisphosphate => Sedoheptulose 7-phosphate. Reaction R01845. No gene is listed for this step.
11. Sedoheptulose 7-phosphate + D-Glyceraldehyde 3-phosphate <=> D-Ribose 5-phosphate + D-Xylulose 5-phosphate (R01641, EC 2.2.1.1). Catalysed by transketolase: CNX65_25800, CNX65_28025.
12. D-Ribose 5-phosphate <=> D-Ribulose 5-phosphate (R01056, EC 5.3.1.6). Catalysed by ribose 5-phosphate isomerase B: CNX65_05710, CNX65_13435.
13. From the product of step 11: D-Xylulose 5-phosphate => D-Ribulose 5-phosphate. D-Ribulose 5-phosphate <=> D-Xylulose 5-phosphate (R01529, EC 5.1.3.1). Catalysed by ribulose-phosphate 3-epimerase: rpe (CNX65_25980).
14. D-Ribulose 5-phosphate => D-Ribulose 1,5-bisphosphate. Reaction R01523. No gene is listed for this step.

Further reactions
* Oxaloacetate => (S)-Malate. (S)-Malate + NAD+ <=> Oxaloacetate + NADH + H+ (R00342, EC 1.1.1.37). Catalysed by malate dehydrogenase: CNX65_31860.

Compounds on the reference map, across all species
H2O; CO2; Pyruvate; Oxaloacetate; L-Alanine; L-Aspartate; Phosphoenolpyruvate; D-Fructose 6-phosphate; Glycerone phosphate; D-Ribose 5-phosphate; D-Glyceraldehyde 3-phosphate; (S)-Malate; 3-Phospho-D-glycerate; D-Ribulose 5-phosphate; D-Xylulose 5-phosphate; 3-Phospho-D-glyceroyl phosphate; D-Erythrose 4-phosphate; D-Fructose 1,6-bisphosphate; Sedoheptulose 1,7-bisphosphate; D-Ribulose 1,5-bisphosphate; Sedoheptulose 7-phosphate

Name of this pathway: Carbon fixation in photosynthetic organisms - Actinosynnema pretiosum
KEGG pathway apre00710
Class: Metabolism > Energy metabolism

Related pathways
* Glycolysis / Gluconeogenesis; Phenylalanine, tyrosine and tryptophan biosynthesis; Glyoxylate and dicarboxylate metabolism; Other carbon fixation pathways
